# Streptomycin biosynthesis - Acidovorax facilis
KEGG pathway afac00521
Organism: Acidovorax facilis (Prokaryotes > Bacteria > Betaproteobacteria > Acidovorax)
The steps and any description are KEGG's general ones. This genome's genes are matched to them by orthology.
Only part of this genome's gene assignments is listed here.
Class: Metabolism > Biosynthesis of other secondary metabolites

dTDP-L-Rha biosynthesis, Glc-1P => dTDP-L-Rha (module M00793, complete in this genome):
1. D-Glucose 1-phosphate => dTDP-glucose. Reaction R02328.
2. dTDP-glucose => dTDP-4-oxo-6-deoxy-D-glucose. dTDP-glucose <=> dTDP-4-oxo-6-deoxy-D-glucose + H2O (R06513, EC 4.2.1.46). Catalysed by dTDP-glucose 4,6-dehydratase: rfbB (ACN9MJ_03840).
3. dTDP-4-oxo-6-deoxy-D-glucose => dTDP-4-dehydro-beta-L-rhamnose. Reaction R06514.
4. dTDP-4-dehydro-beta-L-rhamnose => dTDP-L-rhamnose. dTDP-L-rhamnose + NADP+ <=> dTDP-4-dehydro-beta-L-rhamnose + NADPH + H+ (R02777, EC 1.1.1.133). Catalysed by dTDP-4-dehydrorhamnose reductase: rfbD (ACN9MJ_03845).

Further reactions:
D-Glucose 1-phosphate <=> D-Glucose 6-phosphate (R08639, EC 5.4.2.2). Catalysed by phosphomannomutase / phosphoglucomutase: ACN9MJ_12430.
D-Glucose => D-Glucose 6-phosphate. ATP + D-Glucose <=> ADP + D-Glucose 6-phosphate (R00299, EC 2.7.1.2). Catalysed by glucokinase: glk (ACN9MJ_04810).

Modules complete in this genome:
dTDP-L-Rha biosynthesis, Glc-1P => dTDP-L-Rha (M00793)
